L-homocysteine biosynthesis in Halorientalis regularis

Class: Amino-acid biosynthesis. Proteins placed by automatic annotation (unreviewed entries).

Sub-pathway: L-homocysteine from S-adenosyl-L-homocysteine
Step 1 of 1: adenosylhomocysteinase (EC 3.13.2.1). Genes: ahcY (SAMN05216218_102270, A0A1G7H0D3)
  S-adenosyl-L-homocysteine + H2O = L-homocysteine + adenosine [RHEA:21708]
